MapMan bin: Redox homeostasis > tocopherol biosynthesis > phytol kinase (VTE5)
Species: Populus trichocarpa
Database: MapMan bin assignment (PLAZA 5.0)
Identifier: 10.6.7
Parent bin: Redox homeostasis > tocopherol biosynthesis

Genes assigned to this bin (5):
LOC18109105, LOC7468460, LOC7487814, Potri.008G029000, Potri.009G074800
